Organism: Zostera marina
Source: MapMan bin assignment (PLAZA 5.0)

Genes assigned to this bin (4):
Zosma01g26440, Zosma03g10680, Zosma03g21880, Zosma05g27830

MapMan bin: Multi-process regulation > calcium-dependent signalling > calcium sensor and kinase (CPK)
Identifier: 27.7.4
Parent bin: Multi-process regulation > calcium-dependent signalling
